A KEGG organism pathway
Organism: Pseudoalteromonas sp. MT33b (Prokaryotes > Bacteria > other Gammaproteobacteria > Pseudoalteromonas)
The steps and any description are KEGG's general ones. This genome's genes are matched to them by orthology.

## Reaction sequence 1 (genes listed for only part of it)
1. D-Glucose 1-phosphate => UDP-glucose. UTP + D-Glucose 1-phosphate <=> Diphosphate + UDP-glucose (R00289, EC 2.7.7.9). Catalysed by UTP--glucose-1-phosphate uridylyltransferase: galU (H3302_04170), galU (H3302_14250).
2. UDP-glucose => Amylose. Reaction R00292. No gene is listed for this step.
3. From the substrate of step 1: D-Glucose 1-phosphate => ADP-glucose. ATP + D-Glucose 1-phosphate <=> Diphosphate + ADP-glucose (R00948, EC 2.7.7.27). Catalysed by glucose-1-phosphate adenylyltransferase: glgC (H3302_18955).
4. ADP-glucose => Amylose. ADP-glucose + Amylose <=> ADP + Amylose (R02421, EC 2.4.1.21). Catalysed by starch synthase: H3302_18960.
5. Amylose <=> Starch (R02110, EC 2.4.1.18). Catalysed by 1,4-alpha-glucan branching enzyme: glgB (H3302_18940).

## Reaction sequence 2
1. Starch => D-Glucose 1-phosphate. Starch + Orthophosphate <=> Amylose + D-Glucose 1-phosphate (R02111, EC 2.4.1.1). Catalysed by glycogen phosphorylase: H3302_18950; 4-alpha-glucanotransferase: malQ (H3302_18935); pullulanase: H3302_01220.
2. D-Glucose 1-phosphate <=> D-Glucose 6-phosphate (R08639, EC 5.4.2.2). Catalysed by phosphoglucomutase: H3302_08340.

## Further reactions
  Starch => Maltodextrin. Starch + n H2O <=> (n+1) Maltodextrin (R11261, EC 3.2.1.68). Catalysed by isoamylase: glgX (H3302_18945).
  D-Glucose => D-Glucose 6-phosphate. ATP + D-Glucose <=> ADP + D-Glucose 6-phosphate (R00299, EC 2.7.1.2). Catalysed by glucokinase: glk (H3302_06930).
  alpha,alpha-Trehalose => D-Glucose. alpha,alpha-Trehalose + H2O <=> 2 D-Glucose (R00010, EC 3.2.1.28). Catalysed by alpha,alpha-trehalase: H3302_18185.
  D-Glucose 6-phosphate <=> D-Fructose 6-phosphate (R00771, EC 5.3.1.9). Catalysed by glucose-6-phosphate isomerase: pgi (H3302_05595).
  alpha,alpha-Trehalose => alpha,alpha'-Trehalose 6-phosphate. alpha,alpha-Trehalose + Protein N(pi)-phospho-L-histidine <=> alpha,alpha'-Trehalose 6-phosphate + Protein histidine (R02780, EC 2.7.1.201). Catalysed by sugar PTS system EIIA component: H3302_06790.
  Cellobiose => D-Glucose. Cellobiose + H2O <=> 2 D-Glucose (R00306, EC 3.2.1.21). Catalysed by beta-glucosidase: H3302_08750, H3302_12335; beta-glucosidase: H3302_08700, H3302_12345.
  Cellodextrin => Cellobiose + D-Glucose. Cellodextrin + (n-2) H2O <=> (n-2) D-Glucose + Cellobiose (R02887, EC 3.2.1.21). Catalysed by beta-glucosidase: H3302_08750, H3302_12335; beta-glucosidase: H3302_08700, H3302_12345.
  Starch => D-Glucose. Starch + H2O <=> D-Glucose + Starch (R01790, EC 3.2.1.3). Catalysed by glucoamylase: H3302_06915.
  Maltose => D-Glucose. Maltose + H2O <=> 2 D-Glucose (R00028, EC 3.2.1.20). Catalysed by alpha-glucosidase: H3302_01145, H3302_06885.
  Maltose => Maltose 6'-phosphate. Protein N(pi)-phospho-L-histidine + Maltose <=> Protein histidine + Maltose 6'-phosphate (R04111, EC 2.7.1.208). Catalysed by sugar PTS system EIIA component: H3302_06790.
  Maltose => D-Glucose + Amylose. Amylose + n D-Glucose <=> n Maltose (R05196, EC 2.4.1.25). Catalysed by 4-alpha-glucanotransferase: malQ.
  Dextrin => D-Glucose. Dextrin + H2O <=> D-Glucose + Dextrin (R01791, EC 3.2.1.3). Catalysed by glucoamylase: H3302_06915.
  Sucrose => D-Glucose + D-Fructose. Sucrose + H2O <=> D-Fructose + D-Glucose (R00801, EC 3.2.1.20). Catalysed by alpha-glucosidase: H3302_01145, H3302_06885.
  D-Fructose => D-Fructose 6-phosphate. ATP + D-Fructose <=> ADP + D-Fructose 6-phosphate (R00760, EC 2.7.1.4). Catalysed by fructokinase: H3302_19430.
  Sucrose <=> D-Fructose + D-Glucose 1-phosphate. Sucrose + Orthophosphate <=> D-Fructose + D-Glucose 1-phosphate (R00803, EC 2.4.1.7). Catalysed by sucrose phosphorylase: H3302_18205, H3302_18680.
  UDP-glucose => Cellulose. UDP-glucose + Cellulose <=> UDP + Cellulose (R02889, EC 2.4.1.12). Catalysed by cellulose synthase (UDP-forming): bcsA (H3302_10850).
  beta-D-Glucoside => D-Glucose. beta-D-Glucoside + H2O <=> D-Glucose + ROH (R03527, EC 3.2.1.21). Catalysed by beta-glucosidase: H3302_08750, H3302_12335; beta-glucosidase: H3302_08700, H3302_12345.

## Compounds on the reference map, across all species
UDP-glucose; D-Glucose; D-Fructose 6-phosphate; Sucrose; D-Glucose 6-phosphate; D-Fructose; D-Glucose 1-phosphate; Cellobiose; Maltose; Isomaltose; Starch; Dextran; GDP-glucose; ADP-glucose; CDP-glucose; beta-D-Glucose 1-phosphate; alpha,alpha'-Trehalose 6-phosphate; Amylose; Dextrin; Cellulose; beta-D-Glucoside; 1,3-beta-D-Glucan; Cyclomaltodextrin; alpha,alpha-Trehalose; alpha-D-Glucose 1,6-bisphosphate; Levanbiose; Cellodextrin; Maltodextrin; Sucrose 6'-phosphate; Maltose 6'-phosphate; (2,1-beta-D-Fructosyl)n; 6-Phospho-beta-D-glucosyl-(1,4)-D-glucose; 3-Ketosucrose; Levan; 1-alpha-D-[(1->4)-alpha-D-Glucosyl](n-1)-alpha-D-glucopyranoside; Sucrose 6-phosphate; alpha-Maltose 1-phosphate

Name of this pathway: Starch and sucrose metabolism - Pseudoalteromonas sp. MT33b
KEGG pathway psmb00500
Class: Metabolism > Carbohydrate metabolism

## Modules complete in this genome
  Glycogen degradation, glycogen => glucose-6P (M00855)
  Glycogen biosynthesis, glucose-1P => glycogen/starch (M00854)

## Related pathways
  Glycolysis / Gluconeogenesis; Amino sugar and nucleotide sugar metabolism
